Pathway: D-Amino acid metabolism - Thermodesulfobacterium geofontis
KEGG pathway top00470
Organism: Thermodesulfobacterium geofontis (Prokaryotes > Bacteria > Thermodesulfobacteriota > Thermodesulfobacterium)
Derived from the reference map by orthology, which does not show that the pathway is active here.
Class: Metabolism > Metabolism of other amino acids

Reactions:
  L-Alanine <=> D-Alanine (R00401, EC 5.1.1.1). Catalysed by alanine racemase: TOPB45_1616.
  D-Alanine => D-Alanyl-D-alanine. ATP + 2 D-Alanine <=> ADP + Orthophosphate + D-Alanyl-D-alanine (R01150, EC 6.3.2.4). Catalysed by D-alanine-D-alanine ligase: TOPB45_1022.
  D-Glutamine => D-Glutamate. D-Glutamine + H2O <=> D-Glutamate + Ammonia (R01579, EC 3.5.1.2). Catalysed by phosphoribosylformylglycinamidine synthase subunit PurQ / glutaminase: TOPB45_0067.
  D-Glutamate => UDP-N-acetylmuramoyl-L-alanyl-D-glutamate. ATP + UDP-N-acetylmuramoyl-L-alanine + D-Glutamate <=> ADP + Orthophosphate + UDP-N-acetylmuramoyl-L-alanyl-D-glutamate (R02783, EC 6.3.2.9). Catalysed by UDP-N-acetylmuramoylalanine--D-glutamate ligase: TOPB45_0942.
  L-Glutamate <=> D-Glutamate (R00260, EC 5.1.1.3). Catalysed by glutamate racemase: TOPB45_0137.
  LL-2,6-Diaminoheptanedioate <=> meso-2,6-Diaminoheptanedioate (R02735, EC 5.1.1.7). Catalysed by diaminopimelate epimerase: TOPB45_0452.
  meso-2,6-Diaminoheptanedioate => L-Lysine. meso-2,6-Diaminoheptanedioate <=> L-Lysine + CO2 (R00451, EC 4.1.1.20). Catalysed by diaminopimelate decarboxylase: TOPB45_0697.
